Guanine degradation in Paradevosia tibetensis

Class: Purine metabolism. Proteins placed by automatic annotation (unreviewed entries).

Sub-pathway: xanthine from guanine
Step 1 of 1: guanine deaminase (EC 3.5.4.3). Genes: guaD (FNA67_00145, A0A5B9DIP6), guaD (FNA67_16305, A0A5B9DR78)
  guanine + H2O + H(+) = xanthine + NH4(+) [RHEA:14665]
